Pathway: Naphthalene degradation - Pollutimonas thiosulfatoxidans
KEGG pathway pus00626
Organism: Pollutimonas thiosulfatoxidans (Prokaryotes > Bacteria > Betaproteobacteria > Pollutimonas)
Projected from a reference pathway through KEGG orthologs, so not all of it need apply to this organism.
Only part of this genome's gene assignments is listed here.
Class: Metabolism > Xenobiotics biodegradation and metabolism

[Reactions]
* Naphthalene => cis-1,2-Dihydronaphthalene-1,2-diol. Naphthalene + Oxygen + NADH + H+ <=> cis-1,2-Dihydronaphthalene-1,2-diol + NAD+ (R02968, EC 1.14.12.12). Catalysed by naphthalene 1,2-dioxygenase ferredoxin component: CKA81_17030.
* Salicylate => 2,5-Dihydroxybenzoate. Salicylate + NADH + Oxygen + H+ <=> 2,5-Dihydroxybenzoate + NAD+ + H2O (R07709, EC 1.14.13.172). Catalysed by naphthalene 1,2-dioxygenase ferredoxin component: CKA81_17030.
* Salicylate => 2,5-Dihydroxybenzoate. Salicylate + NADPH + Oxygen + H+ <=> 2,5-Dihydroxybenzoate + NADP+ + H2O (R07710, EC 1.14.13.172). Catalysed by naphthalene 1,2-dioxygenase ferredoxin component: CKA81_17030.
* 1-Methylnaphthalene => cis-1,2-Dihydroxy-1,2-dihydro-8-methylnaphthalene. 1-Methylnaphthalene + Oxygen + NADH + H+ <=> cis-1,2-Dihydroxy-1,2-dihydro-8-methylnaphthalene + NAD+ (R06909, EC 1.14.12.12). Catalysed by naphthalene 1,2-dioxygenase ferredoxin component: CKA81_17030.
* 1-Hydroxymethylnaphthalene => 1-Naphthaldehyde. 1-Hydroxymethylnaphthalene + NAD+ <=> 1-Naphthaldehyde + NADH + H+ (R06917, EC 1.1.1.1). Catalysed by alcohol dehydrogenase, propanol-preferring: CKA81_01400.
* (2-Naphthyl)methanol => 2-Naphthaldehyde. (2-Naphthyl)methanol + NAD+ <=> 2-Naphthaldehyde + NADH + H+ (R06927, EC 1.1.1.1). Catalysed by alcohol dehydrogenase, propanol-preferring: CKA81_01400.
* (2-Naphthyl)methanol => cis-1,2-Dihydroxy-1,2-dihydro-7-hydroxymethylnaphthalene. (2-Naphthyl)methanol + Oxygen + NADH + H+ <=> cis-1,2-Dihydroxy-1,2-dihydro-7-hydroxymethylnaphthalene + NAD+ (R06930, EC 1.14.12.12). Catalysed by naphthalene 1,2-dioxygenase ferredoxin component: CKA81_17030.
* 2-Methylnaphthalene => cis-1,2-Dihydroxy-1,2-dihydro-7-methylnaphthalene. 2-Methylnaphthalene + Oxygen + NADH + H+ <=> cis-1,2-Dihydroxy-1,2-dihydro-7-methylnaphthalene + NAD+ (R06937, EC 1.14.12.12). Catalysed by naphthalene 1,2-dioxygenase ferredoxin component: CKA81_17030.
